Organism: Steatornis caripensis. Proteins placed by automatic annotation (unreviewed entries).

Sub-pathway: D-glyceraldehyde 3-phosphate and glycerone phosphate from D-glucose
Step 1 of 4: hexokinase (EC 2.7.1.1); glucokinase (EC 2.7.1.2). Genes: Hk3 (STECAR_R13937, A0A7K6WBD6), Hk2 (STECAR_R12724, A0A7K6WLQ2), Hk1_1 (STECAR_R10499, A0A7K6WQG2), Hk1_0 (STECAR_R10496, A0A7K6WTQ4)
  D-glucose + ATP = D-glucose 6-phosphate + ADP + H(+) [RHEA:17825]
  a D-hexose + ATP = a D-hexose 6-phosphate + ADP + H(+) [RHEA:22740]
  D-fructose + ATP = D-fructose 6-phosphate + ADP + H(+) [RHEA:16125]
Step 1 of 4: hexokinase (EC 2.7.1.1); glucokinase (EC 2.7.1.2); mannokinase (EC 2.7.1.7). Genes: Gck (STECAR_R00275, A0A7K6WRG4)
  D-glucose + ATP = D-glucose 6-phosphate + ADP + H(+) [RHEA:17825]
  a D-hexose + ATP = a D-hexose 6-phosphate + ADP + H(+) [RHEA:22740]
  D-fructose + ATP = D-fructose 6-phosphate + ADP + H(+) [RHEA:16125]
  D-mannose + ATP = D-mannose 6-phosphate + ADP + H(+) [RHEA:11028]
Step 2 of 4: glucose-6-phosphate isomerase (EC 5.3.1.9). Genes: Gpi (STECAR_R07577, A0A7K6X200)
  alpha-D-glucose 6-phosphate = beta-D-fructose 6-phosphate [RHEA:11816]
Step 3 of 4: 6-phosphofructokinase (EC 2.7.1.11). Genes: Pfkl_0 (STECAR_R07395, A0A7K6W2L2), Pfkm_1 (STECAR_R08962, A0A7K6W5K7), Pfkm_0 (STECAR_R08961, A0A7K6W8E6), Pfkl_2 (STECAR_R11382, A0A7K6WJ38), Pfkp (STECAR_R00610, A0A7K6X1B0)
  beta-D-fructose 6-phosphate + ATP = beta-D-fructose 1,6-bisphosphate + ADP + H(+) [RHEA:16109]
Step 4 of 4: fructose-bisphosphate aldolase (EC 4.1.2.13). Genes: Aldob (STECAR_R01984, A0A7K6W7I8), Aldoc (STECAR_R00554, A0A7K6WPR5)
  beta-D-fructose 1,6-bisphosphate = D-glyceraldehyde 3-phosphate + dihydroxyacetone phosphate [RHEA:14729]

Sub-pathway: D-glyceraldehyde 3-phosphate from glycerone phosphate
Step 1 of 1: triose-phosphate isomerase (EC 5.3.1.1); methylglyoxal synthase (EC 4.2.3.3). Genes: Tpi1 (STECAR_R03040, A0A7K6W9F9)
  D-glyceraldehyde 3-phosphate = dihydroxyacetone phosphate [RHEA:18585]
  dihydroxyacetone phosphate = methylglyoxal + phosphate [RHEA:17937]

Sub-pathway: pyruvate from D-glyceraldehyde 3-phosphate
Step 1 of 5: glyceraldehyde-3-phosphate dehydrogenase (phosphorylating) (EC 1.2.1.12); glyceraldehyde-3-phosphate dehydrogenase (NAD(P)(+)) (phosphorylating) (EC 1.2.1.59). Genes: Gapdh (STECAR_R12353, A0A7K6WNL1)
  D-glyceraldehyde 3-phosphate + phosphate + NAD(+) = (2R)-3-phospho-glyceroyl phosphate + NADH + H(+) [RHEA:10300]
  S-nitroso-L-cysteinyl-[GAPDH] + L-cysteinyl-[protein] = L-cysteinyl-[GAPDH] + S-nitroso-L-cysteinyl-[protein] [RHEA:66684]
Step 2 of 5: phosphoglycerate kinase (EC 2.7.2.3). Genes: Pgk (STECAR_R13684, A0A7K6WLH9)
  (2R)-3-phosphoglycerate + ATP = (2R)-3-phospho-glyceroyl phosphate + ADP [RHEA:14801]
Step 4 of 5: phosphopyruvate hydratase (EC 4.2.1.11). Genes: Eno4 (STECAR_R12174, A0A7K6W1D7), Eno1 (STECAR_R05418, A0A7K6WRC3)
  (2R)-2-phosphoglycerate = phosphoenolpyruvate + H2O [RHEA:10164]
Step 5 of 5: pyruvate kinase (EC 2.7.1.40). Genes: Pkm (STECAR_R14010, A0A7K6WHD1)
  pyruvate + ATP = phosphoenolpyruvate + ADP + H(+) [RHEA:18157]

Not placed at a step:
Other members. Genes: Eno2 (STECAR_R03041, A0A7K6WA56)

Pathway: glycolysis (carbohydrate degradation) in Steatornis caripensis.
